Dimethylallyl diphosphate biosynthesis in Parahaliea maris

Class: Isoprenoid biosynthesis. Proteins placed by automatic annotation (unreviewed entries).

Sub-pathway: dimethylallyl diphosphate from (2E)-4-hydroxy-3-methylbutenyl diphosphate
Step 1 of 1: 4-hydroxy-3-methylbut-2-enyl diphosphate reductase (EC 1.17.7.4). Genes: ispH (FV139_16645, A0A5C8ZSC3)
  dimethylallyl diphosphate + 2 oxidized [2Fe-2S]-[ferredoxin] + H2O = (2E)-4-hydroxy-3-methylbut-2-enyl diphosphate + 2 reduced [2Fe-2S]-[ferredoxin] + 2 H(+) [RHEA:24825]
  isopentenyl diphosphate + 2 oxidized [2Fe-2S]-[ferredoxin] + H2O = (2E)-4-hydroxy-3-methylbut-2-enyl diphosphate + 2 reduced [2Fe-2S]-[ferredoxin] + 2 H(+) [RHEA:24488]
